Organism: Haloechinothrix aidingensis. Proteins placed by automatic annotation (unreviewed entries).

Member: purine-nucleoside phosphorylase (EC 2.4.2.1). Genes: H0B56_21215 (A0A838AFN6)
  a purine 2'-deoxy-D-ribonucleoside + phosphate = a purine nucleobase + 2-deoxy-alpha-D-ribose 1-phosphate [RHEA:36431]

Pathway: purine nucleoside salvage (purine metabolism) in Haloechinothrix aidingensis.
